Nucleotide-sugar metabolism in Streptococcus gordonii str. Challis substr. CH1

Class: Carbohydrate metabolism. Proteins placed by automatic annotation (unreviewed entries).

Member: UTP--glucose-1-phosphate uridylyltransferase (EC 2.7.7.9). Genes: galU (SGO_0163, A8AUM4)
  alpha-D-glucose 1-phosphate + UTP + H(+) = UDP-alpha-D-glucose + diphosphate [RHEA:19889]
